Scaf8
Organism: Rattus norvegicus (translated from human by orthology)
Evidence: text mining, prediction, high-throughput screens or automatic expansion of pathway diagrams; not curated as such by hand
Identifier: F1LPT8

Text-mined or predicted regulation:
Transcription factors without a cited paper, each regulates transcription of Scaf8: A0A8I5ZMQ8 [ARACNe-GTEx, ENCODE-proximal, PAZAR, DoRothEA confidence D]; E2f4, Ets1, Fos, Foxa1, Gata2, Gata3, Hnf4a, Tfap2c [PAZAR, DoRothEA confidence D]; Foxo1, Hbp1, Mbd1 [ReMap, DoRothEA confidence D]; Sp2 [ARACNe-GTEx, ReMap, DoRothEA confidence C]; Yy1 [ENCODE-proximal]